Photobacterium damselae subsp. piscicida AS-16-0540-1

Carbohydrate-active enzymes of this genome, by CAZy family (locus or protein name [GenBank protein]).
Taxonomy ID: 38294
Lineage: cellular organisms; Bacteria; Pseudomonadati; Pseudomonadota; Gammaproteobacteria; Vibrionales; Vibrionaceae; Photobacterium; Photobacterium damselae
Glycoside Hydrolases (GH) in 26 proteins; GlycosylTransferases (GT) in 32 proteins; Polysaccharide Lyases (PL) in 2 proteins; Carbohydrate Esterases (CE) in 4 proteins; Carbohydrate-Binding Modules (CBM) in 8 proteins

GH2 (2): IC627_09905 (EbgA) [QOD55653.1]; IC627_13220 [QOD56172.1]
GH3 (1): IC627_21240 (NagZ) [QOD58279.1]
GH9 (1): IC627_13045 [QOD56157.1]
GH18 (2): IC627_08640 (fragment) [QOD55439.1]; IC627_08645 (fragment) [QOD55440.1]
GH18+CBM5 (1): IC627_04590 (fragment) [QOD57805.1]
GH18+CBM5+CBM5 (1): IC627_16895 [QOD58519.1]
GH20 (2): IC627_13050 [QOD56158.1]; IC627_10585 [QOD55760.1]
GH23 (2): IC627_18950 (MltC) [QOD57956.1]; IC627_11790 (MltF) [QOD57879.1]
GH23+CBM50+CBM50+CBM50 (1): IC627_03360 [QOD57081.1]
GH73 (1): IC627_11270 (FlgJ) [QOD55864.1]
GH77 (1): IC627_16275 (MalQ) [QOD58438.1]
GH94 (1): IC627_13055 (fragment) [QOD56159.1]
GH102 (1): IC627_02970 (MltA) [QOD57019.1]
GH103 (1): IC627_10360 [QOD55720.1]
GH105 (1): IC627_17835 [QOD58673.1]
GH154 (1): IC627_19500 [QOD58865.1]
GHnc (4): IC627_02755 [QOD56987.1]; IC627_04580 [QOD57266.1]; IC627_05205 (MltG) [QOD57364.1]; IC627_03545 [QOD57116.1]
GT2 (4): IC627_20790 [QOD58206.1]; IC627_00810 [QOD56666.1]; IC627_01470 [QOD56786.1]; IC627_06140 [QOD57506.1]
GT4 (6): IC627_01475 [QOD56787.1]; IC627_17445 (fragment) [QOD58614.1]; IC627_01505 [QOD56793.1]; IC627_01435 [QOD56779.1]; IC627_18565 [QOD58772.1]; IC627_00835 [QOD56671.1]
GT5 (1): IC627_20980 (GlgA) [QOD58237.1]
GT9 (1): IC627_00785 [QOD56662.1]
GT19 (1): IC627_03175 (LpxB) [QOD57056.1]
GT25 (3): IC627_20770 [QOD58202.1]; IC627_20785 [QOD58205.1]; IC627_00840 [QOD56672.1]
GT28 (1): IC627_01965 (MurG) [QOD57780.1]
GT30 (1): IC627_00795 (WaaA) [QOD57772.1]
GT35 (1): IC627_16280 [QOD58439.1]
GT51 (4): IC627_01070 [QOD56712.1]; IC627_02215 (MrcB) [QOD56910.1]; IC627_17645 (MrcB) [QOD58644.1]; IC627_03620 (MtgA) [QOD57131.1]
GT52 (1): IC627_20765 [QOD58201.1]
GT80 (2): IC627_04230 (fragment) [QOD57209.1]; IC627_04225 (fragment) [QOD57208.1]
GT119 (2): IC627_03550 (MrdB) [QOD57117.1]; IC627_20600 (RodA) [QOD58178.1]
GT121 (2): IC627_00845 [QOD56673.1]; IC627_01495 [QOD56791.1]
GTnc (2): IC627_01490 [QOD56790.1]; IC627_06130 [QOD57505.1]
PL8 (2): IC627_19470 [QOD58026.1]; IC627_19485 [QOD58028.1]
CE9 (3): IC627_20240 (NagA) [QOD58124.1]; IC627_17850 (NagA) [QOD58676.1]; IC627_10600 (NagA) [QOD55763.1]
CE11 (1): IC627_01990 (LpxC) [QOD56871.1]
CBM48+GH13 (2): IC627_16270 (GlgB) [QOD58807.1]; IC627_12465 (GlgX) [QOD56056.1]
CBM50 (2): IC627_02630 [QOD56977.1]; IC627_15335 [QOD56500.1]
CBM50+CBM50+CBM50 (1): IC627_14080 [QOD56308.1]